Organism: Cucumis sativus
Source: MapMan bin assignment (MapMan store resource 536)

Genes assigned to this bin (1):
- csav3_7g030020

MapMan bin: Chromatin organisation > nucleosome remodeling > INO80 chromatin remodeling complex > component IES2
Identifier: 12.4.3.5
Parent bin: Chromatin organisation > nucleosome remodeling > INO80 chromatin remodeling complex
